# External stimuli response > pathogen > defense mechanisms > systemic acquired resistance (SAR) > pipecolic acid metabolism > cyclodeaminase (SARD4)

Organism: Triticum dicoccoides
Source: MapMan bin assignment (PLAZA 5.0)

Genes assigned to this bin (2):
- LOC119335708 (protein SAR DEFICIENT 4-like)
- LOC119272205 (protein SAR DEFICIENT 4-like)

Identifier: 26.9.3.1.5.2
Parent bin: External stimuli response > pathogen > defense mechanisms > systemic acquired resistance (SAR) > pipecolic acid metabolism
